L-lysine biosynthesis V in Haloarcula hispanica ATCC 33960
Subsystem of KBase model GCF_000223905.1, a genome-scale metabolic model of Haloarcula hispanica ATCC 33960. It holds 3 reactions and 3 genes.
The model file names no subsystems; reactions are grouped by the subsystem or pathway that their identifiers have in BiGG, VMH, KEGG or MetaCyc, so a group may be only a fragment of its pathway.

1. N2-acetyl-L-aminoadipate kinase, EC 2.7.2.-
   ATP + N2-Acetyl-L-aminoadipate ⇌ ADP + N2-Acetyl-L-aminoadipyl-delta-phosphate  (cytosol)
   Genes: HAH_RS15005

2. rxn04658, EC 1.2.1.-
   NADPH + H+ + N2-Acetyl-L-aminoadipyl-delta-phosphate → NADP + Phosphate + N2-Acetyl-L-aminoadipate semialdehyde  (cytosol)
   Genes: argC

3. rxn04660, EC 3.5.1.-
   H2O + N2-Acetyl-L-lysine ⇌ Acetate + L-Lysine  (cytosol)
   Genes: HAH_RS14995

Genes: HAH_RS15005, HAH_RS14995, argC